Protein export - Ochotona princeps (American pika)
KEGG pathway opi03060
Organism: Ochotona princeps (American pika) (Eukaryotes > Animals > Mammals > Lagomorpha)
Projected from a reference pathway through KEGG orthologs, so not all of it need apply to this organism.
Class: Genetic Information Processing > Folding, sorting and degradation

Genes
* GET3 (101525381): ATPase GET3 [K01551; EC 7.3.2.7, 7.3.-.-]
* SRP14 (101520714): signal recognition particle subunit SRP14 [K03104]
* SRP19 (101533987): signal recognition particle subunit SRP19 [K03105]
* SRP54 (101535103): signal recognition particle 54 kDa protein isoform X2 [K03106; EC 3.6.5.4]
* SRP68 (101527409): signal recognition particle subunit SRP68 [K03107]
* SRP72 (101524186): signal recognition particle subunit SRP72 [K03108]
* SRP9 (101530421): signal recognition particle subunit SRP9 [K03109]
* OXA1L (101532288): YidC/Oxa1 family membrane protein insertase [K03217]
* SEC61G (101532603): protein transport protein Sec61 subunit gamma [K07342]
* SEC61B (101532438): protein transport protein Sec61 subunit beta [K09481]
* HSPA5 (101516293): endoplasmic reticulum chaperone BiP [K09490; EC 5.6.1.10]
* SEC63 (101522933): translocation protein SEC63 [K09540]
* IMMP1L (101525992): mitochondrial inner membrane protease subunit 1 [K09647; EC 3.4.21.-]
* 101520489: mitochondrial inner membrane protease subunit 2-like [K09648; EC 3.4.21.-]
* IMMP2L (101534892): mitochondrial inner membrane protease subunit 2 isoform X1 [K09648; EC 3.4.21.-]
* SEC61A2 (101517875): protein transport protein Sec61 subunit alpha isoform X1 [K10956]
* SEC61A1 (101520564): protein transport protein Sec61 subunit alpha [K10956]
* SRPRB (101527815): signal recognition particle receptor subunit beta [K12272]
* SEC62 (101525930): translocation protein SEC62 isoform X2 [K12275]
* SPCS1 (101522862): signal peptidase complex subunit 1 [K12946; EC 3.4.-.-]
* SPCS2 (101534146): signal peptidase complex subunit 2 [K12947; EC 3.4.-.-]
* SPCS3 (101535427): signal peptidase complex subunit 3 [K12948; EC 3.4.-.-]
* SEC11C (101519744): signal peptidase complex catalytic subunit SEC11C isoform X2 [K13280; EC 3.4.21.89]
* SEC11A (101528091): signal peptidase complex catalytic subunit SEC11A isoform X1 [K13280; EC 3.4.21.89]
* 101518121: signal recognition particle receptor subunit alpha [K13431]
* SRPRA (101528817): signal recognition particle receptor subunit alpha [K13431]
* SGTA (101517268): small glutamine-rich tetratricopeptide repeat-containing protein alpha [K16365]
* GET1 (101524036): guided entry of tail-anchored proteins factor 1 [K22384]
* GET4 (101527937): Golgi to ER traffic protein 4 homolog [K23387]
* UBL4B (101530598): ubiquitin-like protein 4B [K23388]
* UBL4A (101535255): ubiquitin-like protein 4A [K23388]
* BAG6 (101523733): large proline-rich protein BAG6 [K23390]
* TMEM208 (101520899): SRP-independent targeting protein 2 [K27164]
